Cellular respiration > tricarboxylic acid cycle > succinate dehydrogenase complex > components > component SDH8
Malus domestica, MapMan bin assignment (PLAZA 5.0)

Identifier: 2.3.6.1.8
Parent bin: Cellular respiration > tricarboxylic acid cycle > succinate dehydrogenase complex > components

Genes assigned to this bin (2):
- MD01G1077100
- MD07G1146600
